A KEGG organism pathway
Organism: Pseudomonas tensinigenes (Prokaryotes > Bacteria > other Gammaproteobacteria > Pseudomonas)
Genes are placed on KEGG's reference pathway by orthology. The organism may not use every step.

Genes:
- rnc (HU718_006090): ribonuclease III [K03685; EC 3.1.26.3]
- orn (HU718_003610): oligoribonuclease [K13288; EC 3.1.-.-]
- HU718_004340: serine protein kinase RIO [K07178; EC 2.7.11.1]

Name of this pathway: Ribosome biogenesis in eukaryotes - Pseudomonas tensinigenes
KEGG pathway ptz03008
Class: Genetic Information Processing > Translation
